Organism: Cobetia marina JCM 21022, genome GCF_001720485.1 (Gammaproteobacteria); 2 of 2 orthologous groups of one pathway present.

- AceA, Isocitrate lyase (COG2224; EC 4.1.3.1): BFX80_RS03700 (WP_077375362.1, 436 aa)
- AceB, Malate synthase (COG2225; EC 2.3.3.9): BFX80_RS17155 (WP_084209511.1, 726 aa)

Pathway or system: TCA cycle, glyoxylate bypass.
